Organism: Klebsiella terrigena. Proteins placed by automatic annotation (unreviewed entries).

Sub-pathway: L-serine from 3-phospho-D-glycerate
Step 1 of 3: phosphoglycerate dehydrogenase (EC 1.1.1.95); 2-oxoglutarate reductase (EC 1.1.1.399). Genes: serA (NCTC9997_01142, A0A1V2BEH7)
  (2R)-3-phosphoglycerate + NAD(+) = 3-phosphooxypyruvate + NADH + H(+) [RHEA:12641]
  (R)-2-hydroxyglutarate + NAD(+) = 2-oxoglutarate + NADH + H(+) [RHEA:49612]
Step 2 of 3: phosphoserine transaminase (EC 2.6.1.52). Genes: serC (NCTC9997_04274, A0A4U9DB35)
  O-phospho-L-serine + 2-oxoglutarate = 3-phosphooxypyruvate + L-glutamate [RHEA:14329]
  4-(phosphooxy)-L-threonine + 2-oxoglutarate = (R)-3-hydroxy-2-oxo-4-phosphooxybutanoate + L-glutamate [RHEA:16573]
Step 3 of 3: phosphoserine phosphatase (EC 3.1.3.3). Genes: serB (NCTC9997_05299, A0A6D1SBM6)
  O-phospho-D-serine + H2O = D-serine + phosphate [RHEA:24873]
  O-phospho-L-serine + H2O = L-serine + phosphate [RHEA:21208]

Pathway: L-serine biosynthesis (amino-acid biosynthesis) in Klebsiella terrigena.
